Alanine, aspartate and glutamate metabolism - Shouchella lehensis
KEGG pathway ble00250
Organism: Shouchella lehensis (Prokaryotes > Bacteria > Bacilli > Shouchella)
The steps and any description are KEGG's general ones. This genome's genes are matched to them by orthology.
Class: Metabolism > Amino acid metabolism

## GABA (gamma-Aminobutyrate) shunt (module M00027, partly present)
(1) L-Glutamate => 4-Aminobutanoate. Reaction R00261. No gene is listed for this step.
(2) 4-Aminobutanoate <=> Succinate semialdehyde. 4-Aminobutanoate + 2-Oxoglutarate <=> Succinate semialdehyde + L-Glutamate (R01648, EC 2.6.1.19). Catalysed by 4-aminobutyrate aminotransferase: BleG1_2982.
(3) Succinate semialdehyde => Succinate. Succinate semialdehyde + NAD+ + H2O <=> Succinate + NADH + H+ (R00713, EC 1.2.1.16). Catalysed by succinate-semialdehyde dehydrogenase / glutarate-semialdehyde dehydrogenase: BleG1_1274, BleG1_0271. Alternatively: Succinate semialdehyde + NADP+ + H2O <=> Succinate + NADPH + H+ (R00714, EC 1.2.1.16, 1.2.1.79). Catalysed by succinate-semialdehyde dehydrogenase / glutarate-semialdehyde dehydrogenase: BleG1_1274, BleG1_0271.

## Further reactions
  L-Glutamate <=> Ammonia + 2-Oxoglutarate. L-Glutamate + NAD+ + H2O <=> 2-Oxoglutarate + Ammonia + NADH + H+ (R00243, EC 1.4.1.2, 1.4.1.3). Catalysed by glutamate dehydrogenase: BleG1_2058; glutamate dehydrogenase (NAD(P)+): BleG1_0523.
  L-Glutamate <=> Ammonia + 2-Oxoglutarate. L-Glutamate + NADP+ + H2O <=> 2-Oxoglutarate + Ammonia + NADPH + H+ (R00248, EC 1.4.1.13, 1.4.1.3, 1.4.1.4). Catalysed by glutamate dehydrogenase (NAD(P)+): BleG1_0523; glutamate dehydrogenase (NADP+): BleG1_0807; glutamate synthase (NADPH) large chain: BleG1_1966; glutamate synthase (NADPH) small chain: BleG1_1965.
  L-Glutamine + 2-Oxoglutarate => L-Glutamate. 2 L-Glutamate + NADP+ <=> L-Glutamine + 2-Oxoglutarate + NADPH + H+ (R00114, EC 1.4.1.13). Catalysed by glutamate synthase (NADPH) large chain: BleG1_1966; glutamate synthase (NADPH) small chain: BleG1_1965.
  L-Glutamate => L-Glutamine. ATP + L-Glutamate + Ammonia <=> ADP + Orthophosphate + L-Glutamine (R00253, EC 6.3.1.2). Catalysed by glutamine synthetase: BleG1_3793, BleG1_2167.
  L-Glutamine => Ammonia + L-Glutamate. L-Glutamine + H2O <=> L-Glutamate + Ammonia (R00256, EC 3.5.1.2, 6.3.5.5). Catalysed by glutaminase: BleG1_0219; carbamoyl-phosphate synthase large subunit: BleG1_2318, BleG1_2551; carbamoyl-phosphate synthase small subunit: BleG1_2319, BleG1_2552; phosphoribosylformylglycinamidine synthase subunit PurQ / glutaminase: BleG1_0999.
  L-Glutamine => Carbamoyl phosphate. 2 ATP + L-Glutamine + HCO3- + H2O <=> 2 ADP + Orthophosphate + L-Glutamate + Carbamoyl phosphate (R00575, EC 6.3.5.5). Catalysed by carbamoyl-phosphate synthase large subunit: BleG1_2318, BleG1_2551; carbamoyl-phosphate synthase small subunit: BleG1_2319, BleG1_2552.
  2-Oxoglutaramate => 2-Oxoglutarate. 2-Oxoglutaramate + H2O <=> 2-Oxoglutarate + Ammonia (R00269, EC 3.5.1.3). Catalysed by omega-amidase: BleG1_4012.
  L-Glutamine => D-Glucosamine 6-phosphate. L-Glutamine + D-Fructose 6-phosphate <=> L-Glutamate + D-Glucosamine 6-phosphate (R00768, EC 2.6.1.16). Catalysed by glutamine---fructose-6-phosphate transaminase (isomerizing): BleG1_0149.
  L-Glutamine => 5-Phosphoribosylamine. 5-Phosphoribosylamine + Diphosphate + L-Glutamate <=> L-Glutamine + 5-Phospho-alpha-D-ribose 1-diphosphate + H2O (R01072, EC 2.4.2.14). Catalysed by amidophosphoribosyltransferase: BleG1_1001.
  (S)-1-Pyrroline-5-carboxylate <=> L-Glutamate. (S)-1-Pyrroline-5-carboxylate + NAD+ + 2 H2O <=> L-Glutamate + NADH + H+ (R00707, EC 1.2.1.88). Catalysed by 1-pyrroline-5-carboxylate dehydrogenase: BleG1_0959.
  (S)-1-Pyrroline-5-carboxylate <=> L-Glutamate. (S)-1-Pyrroline-5-carboxylate + NADP+ + 2 H2O <=> L-Glutamate + NADPH + H+ (R00708, EC 1.2.1.88). Catalysed by 1-pyrroline-5-carboxylate dehydrogenase: BleG1_0959.
  Pyruvate => L-Alanine. L-Alanine + NAD+ + H2O <=> Pyruvate + Ammonia + NADH + H+ (R00396, EC 1.4.1.1). Catalysed by alanine dehydrogenase: BleG1_3269, BleG1_1058.
  2-Oxosuccinamate => Oxaloacetate. 2-Oxosuccinamate + H2O <=> Oxaloacetate + Ammonia (R00348, EC 3.5.1.3). Catalysed by omega-amidase: BleG1_4012.
  L-Aspartate => Oxaloacetate. L-Aspartate + H2O + Oxygen <=> Oxaloacetate + Ammonia + Hydrogen peroxide (R00357, EC 1.4.3.16). Catalysed by L-aspartate oxidase: BleG1_1362.
  L-Asparagine => L-Aspartate. L-Asparagine + H2O <=> L-Aspartate + Ammonia (R00485, EC 3.5.1.1). Catalysed by L-asparaginase: BleG1_2056.
  L-Aspartate => Fumarate. L-Aspartate <=> Fumarate + Ammonia (R00490, EC 4.3.1.1). Catalysed by aspartate ammonia-lyase: BleG1_1539.
  L-Aspartate <=> D-Aspartate (R00491, EC 5.1.1.13). Catalysed by aspartate racemase: BleG1_1923.
  L-Aspartate <=> L-Asparagine. ATP + L-Aspartate + L-Glutamine + H2O <=> AMP + Diphosphate + L-Asparagine + L-Glutamate (R00578, EC 6.3.5.4). Catalysed by asparagine synthase (glutamine-hydrolysing): BleG1_2574, BleG1_1576.
  L-Aspartate => N6-(1,2-Dicarboxyethyl)-AMP. GTP + IMP + L-Aspartate <=> GDP + Orthophosphate + N6-(1,2-Dicarboxyethyl)-AMP (R01135, EC 6.3.4.4). Catalysed by adenylosuccinate synthase: BleG1_3974.
  N6-(1,2-Dicarboxyethyl)-AMP => Fumarate. N6-(1,2-Dicarboxyethyl)-AMP <=> Fumarate + AMP (R01083, EC 4.3.2.2). Catalysed by adenylosuccinate lyase: BleG1_0996.
  L-Aspartate => N-Carbamoyl-L-aspartate. Carbamoyl phosphate + L-Aspartate <=> Orthophosphate + N-Carbamoyl-L-aspartate (R01397, EC 2.1.3.2). Catalysed by aspartate carbamoyltransferase catalytic subunit: BleG1_2321.
  L-Aspartate => N-(L-Arginino)succinate. ATP + L-Citrulline + L-Aspartate <=> AMP + Diphosphate + N-(L-Arginino)succinate (R01954, EC 6.3.4.5). Catalysed by argininosuccinate synthase: BleG1_2730.
  N-(L-Arginino)succinate => Fumarate. N-(L-Arginino)succinate <=> Fumarate + L-Arginine (R01086, EC 4.3.2.1). Catalysed by argininosuccinate lyase: BleG1_2729, BleG1_0496.
